Lipid A biosynthesis in Pontivivens ytuae MT2928

Genome GCF_015679265.1 (Alphaproteobacteria); 9 of 9 orthologous groups present.

- LpxA, Acyl-[acyl carrier protein]--UDP-N-acetylglucosamine O-acyltransferase (COG1043; EC 2.3.1.129): I0K15_RS19805 (WP_196103195.1, 266 aa)
- LpxC, UDP-3-O-acyl-N-acetylglucosamine deacetylase (COG0774; EC 3.5.1.108): I0K15_RS04830 (WP_196104274.1, 310 aa)
- LpxD, UDP-3-O-[3-hydroxymyristoyl] glucosamine N-acyltransferase (COG1044; EC 2.3.1.191): I0K15_RS01970 (WP_196103782.1, 363 aa)
- LpxB, Lipid A disaccharide synthetase (COG0763; EC 2.4.1.182): I0K15_RS19795 (WP_196103193.1, 390 aa)
- LpxK, Tetraacyldisaccharide-1-P 4'-kinase (Lipid A 4'-kinase) (COG1663; EC 2.7.1.130): I0K15_RS06915 (WP_230374323.1, 325 aa)
- KdsA, 3-deoxy-D-manno-octulosonic acid (KDO) 8-phosphate synthase (COG2877; EC 2.5.1.55): I0K15_RS11245 (WP_196101614.1, 277 aa)
- KdsB, CMP-2-keto-3-deoxyoctulosonic acid synthetase (COG1212; EC 2.7.7.38): I0K15_RS09040 (WP_196105108.1, 267 aa)
- KdtA, 3-deoxy-D-manno-octulosonic-acid transferase (COG1519; EC 2.4.99.12;EC 2.4.99.13): I0K15_RS06910 (WP_196104657.1, 427 aa)
- LpxP, Palmitoleoyl-ACP: Kdo2-lipid-IV acyltransferase (COG1560; EC 2.3.1.242): I0K15_RS02610 (WP_196103899.1, 288 aa)
